Glycerolipid metabolism in Papio anubis

Class: Lipid metabolism. Proteins placed by automatic annotation (unreviewed entries).

Member: diacylglycerol kinase (ATP) (EC 2.7.1.107). Genes: ENSPANG00000023269.3 (A0A096MM55), ENSPANG00000002940.4 (A0A096MN17), ENSPANG00000017057.3 (A0A2I3NAI9)
  a 1,2-diacyl-sn-glycerol + ATP = a 1,2-diacyl-sn-glycero-3-phosphate + ADP + H(+) [RHEA:10272]
  1,2-di-(9Z-octadecenoyl)-sn-glycerol + ATP = 1,2-di-(9Z-octadecenoyl)-sn-glycero-3-phosphate + ADP + H(+) [RHEA:40327]
Member: diacylglycerol kinase (ATP) (EC 2.7.1.107). Genes: ENSPANG00000000751.3 (A0A2I3M157)
  a 1,2-diacyl-sn-glycerol + ATP = a 1,2-diacyl-sn-glycero-3-phosphate + ADP + H(+) [RHEA:10272]
  1,2-di-(9Z-octadecenoyl)-sn-glycerol + ATP = 1,2-di-(9Z-octadecenoyl)-sn-glycero-3-phosphate + ADP + H(+) [RHEA:40327]
  1-octadecanoyl-2-(5Z,8Z,11Z,14Z-eicosatetraenoyl)-sn-glycerol + ATP = 1-octadecanoyl-2-(5Z,8Z,11Z,14Z-eicosatetraenoyl)-sn-glycero-3-phosphate + ADP + H(+) [RHEA:40323]
Member: diacylglycerol kinase (ATP) (EC 2.7.1.107). Genes: ENSPANG00000006693.3 (A0A096NC91), ENSPANG00000021188.3 (A0A2I3MWB8)
  a 1,2-diacyl-sn-glycerol + ATP = a 1,2-diacyl-sn-glycero-3-phosphate + ADP + H(+) [RHEA:10272]
  1,2-di-(9Z-octadecenoyl)-sn-glycerol + ATP = 1,2-di-(9Z-octadecenoyl)-sn-glycero-3-phosphate + ADP + H(+) [RHEA:40327]
  1-octadecanoyl-2-(5Z,8Z,11Z,14Z-eicosatetraenoyl)-sn-glycerol + ATP = 1-octadecanoyl-2-(5Z,8Z,11Z,14Z-eicosatetraenoyl)-sn-glycero-3-phosphate + ADP + H(+) [RHEA:40323]
  1,2-didecanoyl-sn-glycerol + ATP = 1,2-didecanoyl-sn-glycero-3-phosphate + ADP + H(+) [RHEA:43428]
Member: diacylglycerol kinase (ATP) (EC 2.7.1.107). Genes: ENSPANG00000006693.3 (A0A2I3ML70)
  a 1,2-diacyl-sn-glycerol + ATP = a 1,2-diacyl-sn-glycero-3-phosphate + ADP + H(+) [RHEA:10272]
  1,2-di-(9Z-octadecenoyl)-sn-glycerol + ATP = 1,2-di-(9Z-octadecenoyl)-sn-glycero-3-phosphate + ADP + H(+) [RHEA:40327]
  1-octadecanoyl-2-(5Z,8Z,11Z,14Z-eicosatetraenoyl)-sn-glycerol + ATP = 1-octadecanoyl-2-(5Z,8Z,11Z,14Z-eicosatetraenoyl)-sn-glycero-3-phosphate + ADP + H(+) [RHEA:40323]
  1,2-didecanoyl-sn-glycerol + ATP = 1,2-didecanoyl-sn-glycero-3-phosphate + ADP + H(+) [RHEA:43428]
  1-octadecanoyl-2-(9Z,12Z)-octadecadienoyl-sn-glycerol + ATP = 1-octadecanoyl-2-(9Z,12Z-octadecadienoyl)-sn-glycero-3-phosphate + ADP + H(+) [RHEA:40339]
Member: diacylglycerol kinase (ATP) (EC 2.7.1.107); alkylglycerol kinase (EC 2.7.1.93). Genes: ENSPANG00000025617.3 (A0A2I3NCG7)
  a 1,2-diacyl-sn-glycerol + ATP = a 1,2-diacyl-sn-glycero-3-phosphate + ADP + H(+) [RHEA:10272]
  1,2-di-(9Z-octadecenoyl)-sn-glycerol + ATP = 1,2-di-(9Z-octadecenoyl)-sn-glycero-3-phosphate + ADP + H(+) [RHEA:40327]
  1-octadecanoyl-2-(5Z,8Z,11Z,14Z-eicosatetraenoyl)-sn-glycerol + ATP = 1-octadecanoyl-2-(5Z,8Z,11Z,14Z-eicosatetraenoyl)-sn-glycero-3-phosphate + ADP + H(+) [RHEA:40323]
  1,2-didecanoyl-sn-glycerol + ATP = 1,2-didecanoyl-sn-glycero-3-phosphate + ADP + H(+) [RHEA:43428]
  1-O-hexadecyl-2-acetyl-sn-glycerol + ATP = 1-O-hexadecyl-2-acetyl-sn-glycero-3-phosphate + ADP + H(+) [RHEA:41676]
  1-O-hexadecyl-sn-glycerol + ATP = 1-O-hexadecyl-sn-glycero-3-phosphate + ADP + H(+) [RHEA:41672]
  a 1-O-alkyl-sn-glycerol + ATP = a 1-O-alkyl-sn-glycero-3-phosphate + ADP + H(+) [RHEA:16937]
  1-O-alkyl-2-acyl-sn-glycerol + ATP = 1-O-alkyl-2-acyl-sn-glycero-3-phosphate + ADP + H(+) [RHEA:44072]
  1-O-hexadecyl-2-(5Z,8Z,11Z,14Z-eicosatetraenoyl)-sn-glycerol + ATP = 1-O-hexadecyl-2-(5Z,8Z,11Z,14Z-eicosatetraenoyl)-sn-glycero-3-phosphate + ADP + H(+) [RHEA:40403]
  1-hexadecanoyl-2-(9Z-octadecenoyl)-sn-glycerol + ATP = 1-hexadecanoyl-2-(9Z-octadecenoyl)-sn-glycero-3-phosphate + ADP + H(+) [RHEA:43416]
  1-O-hexadecyl-2-(9Z-octadecenoyl)-sn-glycerol + ATP = 1-O-hexadecyl-2-(9Z-octadecenoyl)-sn-glycero-3-phosphate + ADP + H(+) [RHEA:40407]
  1-eicosanoyl-2-(5Z,8Z,11Z,14Z)-eicosatetraenoyl-sn-glycerol + ATP = 1-eicosanoyl-2-(5Z,8Z,11Z,14Z)-eicosatetraenoyl-sn-glycero-3-phosphate + ADP + H(+) [RHEA:40331]
  1,2-di-(5Z,8Z,11Z,14Z)-eicosatetraenoyl-sn-glycerol + ATP = 1,2-di-(5Z,8Z,11Z,14Z)-eicosatetraenoyl-sn-glycero-3-phosphate + ADP + H(+) [RHEA:40351]
  1-hexadecanoyl-2-(5Z,8Z,11Z,14Z-eicosatetraenoyl)-sn-glycerol + ATP = 1-hexadecanoyl-2-(5Z,8Z,11Z,14Z-eicosatetraenoyl)-sn-glycero-3-phosphate + ADP + H(+) [RHEA:40335]
  1-octadecanoyl-2-(4Z,7Z,10Z,13Z,16Z,19Z-docosahexaenoyl)-sn-glycerol + ATP = 1-octadecanoyl-2-(4Z,7Z,10Z,13Z,16Z,19Z-docosahexaenoyl)-sn-glycero-3-phosphate + ADP + H(+) [RHEA:40359]
  1-octadecanoyl-2-(9Z-octadecenoyl)-sn-glycerol + ATP = 1-octadecanoyl-2-(9Z-octadecenoyl)-sn-glycero-3-phosphate + ADP + H(+) [RHEA:43424]
  1-(9Z-octadecenoyl)-2-hexadecanoyl-sn-glycerol + ATP = 1-(9Z)-octadecenoyl-2-hexadecanoyl-sn-glycero-3-phosphate + ADP + H(+) [RHEA:43420]
  1,2-ditetradecanoyl-sn-glycerol + ATP = 1,2-ditetradecanoyl-sn-glycero-3-phosphate + ADP + H(+) [RHEA:43444]
Member: diacylglycerol kinase (ATP) (EC 2.7.1.107); alkylglycerol kinase (EC 2.7.1.93). Genes: ENSPANG00000025617.3 (A0A096MMC1)
  a 1,2-diacyl-sn-glycerol + ATP = a 1,2-diacyl-sn-glycero-3-phosphate + ADP + H(+) [RHEA:10272]
  1,2-di-(9Z-octadecenoyl)-sn-glycerol + ATP = 1,2-di-(9Z-octadecenoyl)-sn-glycero-3-phosphate + ADP + H(+) [RHEA:40327]
  1-octadecanoyl-2-(5Z,8Z,11Z,14Z-eicosatetraenoyl)-sn-glycerol + ATP = 1-octadecanoyl-2-(5Z,8Z,11Z,14Z-eicosatetraenoyl)-sn-glycero-3-phosphate + ADP + H(+) [RHEA:40323]
  1,2-didecanoyl-sn-glycerol + ATP = 1,2-didecanoyl-sn-glycero-3-phosphate + ADP + H(+) [RHEA:43428]
  1-O-hexadecyl-2-acetyl-sn-glycerol + ATP = 1-O-hexadecyl-2-acetyl-sn-glycero-3-phosphate + ADP + H(+) [RHEA:41676]
  1-O-alkyl-2-acyl-sn-glycerol + ATP = 1-O-alkyl-2-acyl-sn-glycero-3-phosphate + ADP + H(+) [RHEA:44072]
  1-O-hexadecyl-sn-glycerol + ATP = 1-O-hexadecyl-sn-glycero-3-phosphate + ADP + H(+) [RHEA:41672]
  a 1-O-alkyl-sn-glycerol + ATP = a 1-O-alkyl-sn-glycero-3-phosphate + ADP + H(+) [RHEA:16937]
  1-O-hexadecyl-2-(9Z-octadecenoyl)-sn-glycerol + ATP = 1-O-hexadecyl-2-(9Z-octadecenoyl)-sn-glycero-3-phosphate + ADP + H(+) [RHEA:40407]
  1-O-hexadecyl-2-(5Z,8Z,11Z,14Z-eicosatetraenoyl)-sn-glycerol + ATP = 1-O-hexadecyl-2-(5Z,8Z,11Z,14Z-eicosatetraenoyl)-sn-glycero-3-phosphate + ADP + H(+) [RHEA:40403]
  1-hexadecanoyl-2-(9Z-octadecenoyl)-sn-glycerol + ATP = 1-hexadecanoyl-2-(9Z-octadecenoyl)-sn-glycero-3-phosphate + ADP + H(+) [RHEA:43416]
  1,2-di-(5Z,8Z,11Z,14Z)-eicosatetraenoyl-sn-glycerol + ATP = 1,2-di-(5Z,8Z,11Z,14Z)-eicosatetraenoyl-sn-glycero-3-phosphate + ADP + H(+) [RHEA:40351]
  1-hexadecanoyl-2-(5Z,8Z,11Z,14Z-eicosatetraenoyl)-sn-glycerol + ATP = 1-hexadecanoyl-2-(5Z,8Z,11Z,14Z-eicosatetraenoyl)-sn-glycero-3-phosphate + ADP + H(+) [RHEA:40335]
  1-eicosanoyl-2-(5Z,8Z,11Z,14Z)-eicosatetraenoyl-sn-glycerol + ATP = 1-eicosanoyl-2-(5Z,8Z,11Z,14Z)-eicosatetraenoyl-sn-glycero-3-phosphate + ADP + H(+) [RHEA:40331]
  1-octadecanoyl-2-(9Z-octadecenoyl)-sn-glycerol + ATP = 1-octadecanoyl-2-(9Z-octadecenoyl)-sn-glycero-3-phosphate + ADP + H(+) [RHEA:43424]
  1-(9Z-octadecenoyl)-2-hexadecanoyl-sn-glycerol + ATP = 1-(9Z)-octadecenoyl-2-hexadecanoyl-sn-glycero-3-phosphate + ADP + H(+) [RHEA:43420]
  1,2-ditetradecanoyl-sn-glycerol + ATP = 1,2-ditetradecanoyl-sn-glycero-3-phosphate + ADP + H(+) [RHEA:43444]
  1-octadecanoyl-2-(4Z,7Z,10Z,13Z,16Z,19Z-docosahexaenoyl)-sn-glycerol + ATP = 1-octadecanoyl-2-(4Z,7Z,10Z,13Z,16Z,19Z-docosahexaenoyl)-sn-glycero-3-phosphate + ADP + H(+) [RHEA:40359]
Member: diacylglycerol kinase (ATP) (EC 2.7.1.107); alkylglycerol kinase (EC 2.7.1.93). Genes: ENSPANG00000025617.3 (A0A2I3NFH4)
  a 1,2-diacyl-sn-glycerol + ATP = a 1,2-diacyl-sn-glycero-3-phosphate + ADP + H(+) [RHEA:10272]
  1,2-di-(9Z-octadecenoyl)-sn-glycerol + ATP = 1,2-di-(9Z-octadecenoyl)-sn-glycero-3-phosphate + ADP + H(+) [RHEA:40327]
  1-octadecanoyl-2-(5Z,8Z,11Z,14Z-eicosatetraenoyl)-sn-glycerol + ATP = 1-octadecanoyl-2-(5Z,8Z,11Z,14Z-eicosatetraenoyl)-sn-glycero-3-phosphate + ADP + H(+) [RHEA:40323]
  1,2-didecanoyl-sn-glycerol + ATP = 1,2-didecanoyl-sn-glycero-3-phosphate + ADP + H(+) [RHEA:43428]
  1-O-alkyl-2-acyl-sn-glycerol + ATP = 1-O-alkyl-2-acyl-sn-glycero-3-phosphate + ADP + H(+) [RHEA:44072]
  1-O-hexadecyl-sn-glycerol + ATP = 1-O-hexadecyl-sn-glycero-3-phosphate + ADP + H(+) [RHEA:41672]
  a 1-O-alkyl-sn-glycerol + ATP = a 1-O-alkyl-sn-glycero-3-phosphate + ADP + H(+) [RHEA:16937]
  1-O-hexadecyl-2-acetyl-sn-glycerol + ATP = 1-O-hexadecyl-2-acetyl-sn-glycero-3-phosphate + ADP + H(+) [RHEA:41676]
  1-O-hexadecyl-2-(9Z-octadecenoyl)-sn-glycerol + ATP = 1-O-hexadecyl-2-(9Z-octadecenoyl)-sn-glycero-3-phosphate + ADP + H(+) [RHEA:40407]
  1-O-hexadecyl-2-(5Z,8Z,11Z,14Z-eicosatetraenoyl)-sn-glycerol + ATP = 1-O-hexadecyl-2-(5Z,8Z,11Z,14Z-eicosatetraenoyl)-sn-glycero-3-phosphate + ADP + H(+) [RHEA:40403]
  1-hexadecanoyl-2-(9Z-octadecenoyl)-sn-glycerol + ATP = 1-hexadecanoyl-2-(9Z-octadecenoyl)-sn-glycero-3-phosphate + ADP + H(+) [RHEA:43416]
  1,2-di-(5Z,8Z,11Z,14Z)-eicosatetraenoyl-sn-glycerol + ATP = 1,2-di-(5Z,8Z,11Z,14Z)-eicosatetraenoyl-sn-glycero-3-phosphate + ADP + H(+) [RHEA:40351]
  1-eicosanoyl-2-(5Z,8Z,11Z,14Z)-eicosatetraenoyl-sn-glycerol + ATP = 1-eicosanoyl-2-(5Z,8Z,11Z,14Z)-eicosatetraenoyl-sn-glycero-3-phosphate + ADP + H(+) [RHEA:40331]
  1-hexadecanoyl-2-(5Z,8Z,11Z,14Z-eicosatetraenoyl)-sn-glycerol + ATP = 1-hexadecanoyl-2-(5Z,8Z,11Z,14Z-eicosatetraenoyl)-sn-glycero-3-phosphate + ADP + H(+) [RHEA:40335]
  1-(9Z-octadecenoyl)-2-hexadecanoyl-sn-glycerol + ATP = 1-(9Z)-octadecenoyl-2-hexadecanoyl-sn-glycero-3-phosphate + ADP + H(+) [RHEA:43420]
  1-octadecanoyl-2-(9Z-octadecenoyl)-sn-glycerol + ATP = 1-octadecanoyl-2-(9Z-octadecenoyl)-sn-glycero-3-phosphate + ADP + H(+) [RHEA:43424]
  1-octadecanoyl-2-(4Z,7Z,10Z,13Z,16Z,19Z-docosahexaenoyl)-sn-glycerol + ATP = 1-octadecanoyl-2-(4Z,7Z,10Z,13Z,16Z,19Z-docosahexaenoyl)-sn-glycero-3-phosphate + ADP + H(+) [RHEA:40359]
  1,2-ditetradecanoyl-sn-glycerol + ATP = 1,2-ditetradecanoyl-sn-glycero-3-phosphate + ADP + H(+) [RHEA:43444]
Member: retinol O-fatty-acyltransferase (EC 2.3.1.76); diacylglycerol O-acyltransferase (EC 2.3.1.20). Genes: ENSPANG00000024018.3 (A0A096MYX7)
  hexadecane-1,2-diol + hexadecanoyl-CoA = 2-hydroxyhexadecyl hexadecanoate + CoA [RHEA:38171]
  2-(9Z-octadecenoyl)-glycerol + hexadecanoyl-CoA = 1-hexadecanoyl-2-(9Z-octadecenoyl)-sn-glycerol + CoA [RHEA:38071]
  all-trans-retinol + an acyl-CoA = an all-trans-retinyl ester + CoA [RHEA:11488]
  1,2-di-(9Z-octadecenoyl)-glycerol + (9Z)-octadecenoate + H(+) = 1,2,3-tri-(9Z-octadecenoyl)-glycerol + H2O [RHEA:38379]
  1-octadecanoyl-2-(5Z,8Z,11Z,14Z-eicosatetraenoyl)-sn-glycerol + (9Z)-octadecenoyl-CoA = 1-octadecanoyl-2-(5Z,8Z,11Z,14Z)-eicosatetraenoyl-3-(9Z)-octadecenoyl-sn-glycerol + CoA [RHEA:38307]
  13-cis-retinol + hexadecanoyl-CoA = 13-cis-retinyl hexadecanoate + CoA [RHEA:55296]
  1,2-di-(9Z-octadecenoyl)-sn-glycerol + (9Z)-octadecenoyl-CoA = 1,2,3-tri-(9Z-octadecenoyl)-glycerol + CoA [RHEA:38219]
  hexadecan-1-ol + hexadecanoyl-CoA = hexadecyl hexadecanoate + CoA [RHEA:38167]
  2-(9Z-octadecenoyl)-glycerol + (9Z)-octadecenoyl-CoA = 1,2-di-(9Z-octadecenoyl)-sn-glycerol + CoA [RHEA:37911]
  1-(9Z-octadecenoyl)-glycerol + (9Z)-octadecenoyl-CoA = 1,2-di-(9Z-octadecenoyl)-glycerol + CoA [RHEA:37915]
  1-O-(9Z-octadecenyl)-glycerol + (9Z)-octadecenoyl-CoA = 1-O-(9Z-octadecyl)-3-(9Z-octadecenoyl)-glycerol + CoA [RHEA:55340]
  1-O-(9Z-octadecyl)-3-(9Z-octadecenoyl)-glycerol + (9Z)-octadecenoyl-CoA = 1-O-(9Z-octadecenyl)-2,3-di-(9Z-octadecenoyl)glycerol + CoA [RHEA:55344]
  hexadecane-1,2-diol + 2 hexadecanoyl-CoA = 1,2-O,O-dihexadecanoyl-1,2-hexadecanediol + 2 CoA [RHEA:38211]
  1,2-di-(9Z-octadecenoyl)-sn-glycerol + hexadecanoyl-CoA = 1,2-di-(9Z)-octadecenoyl-3-hexadecanoyl-sn-glycerol + CoA [RHEA:38163]
  2,3-di-(9Z)-octadecenoyl-sn-glycerol + (9Z)-octadecenoyl-CoA = 1,2,3-tri-(9Z-octadecenoyl)-glycerol + CoA [RHEA:38439]
  all-trans-retinol + hexadecanoyl-CoA = all-trans-retinyl hexadecanoate + CoA [RHEA:38175]
  an acyl-CoA + a 1,2-diacyl-sn-glycerol = a triacyl-sn-glycerol + CoA [RHEA:10868]
  1,3-di-(9Z-octadecenoyl)-glycerol + (9Z)-octadecenoyl-CoA = 1,2,3-tri-(9Z-octadecenoyl)-glycerol + CoA [RHEA:38435]
Member: diacylglycerol kinase (ATP) (EC 2.7.1.107). Genes: ENSPANG00000017057.3 (A0A096MZX3), ENSPANG00000002940.4 (A0A8I5NC00)
  1,2-di-(9Z-octadecenoyl)-sn-glycerol + ATP = 1,2-di-(9Z-octadecenoyl)-sn-glycero-3-phosphate + ADP + H(+) [RHEA:40327]
  a 1,2-diacyl-sn-glycerol + ATP = a 1,2-diacyl-sn-glycero-3-phosphate + ADP + H(+) [RHEA:10272]
Member: diacylglycerol kinase (ATP) (EC 2.7.1.107); acylglycerol kinase (EC 2.7.1.94); ceramide kinase (EC 2.7.1.138). Genes: ENSPANG00000001222.3 (A0A2I3M2X8)
  1,2-di-(9Z-octadecenoyl)-sn-glycerol + ATP = 1,2-di-(9Z-octadecenoyl)-sn-glycero-3-phosphate + ADP + H(+) [RHEA:40327]
  a 1,2-diacyl-sn-glycerol + ATP = a 1,2-diacyl-sn-glycero-3-phosphate + ADP + H(+) [RHEA:10272]
  a monoacylglycerol + ATP = a monoacyl-sn-glycero-3-phosphate + ADP + H(+) [RHEA:19293]
  a 1-acyl-sn-glycerol + ATP = a 1-acyl-sn-glycero-3-phosphate + ADP + H(+) [RHEA:33747]
  1-(5Z,8Z,11Z,14Z-eicosatetraenoyl)-sn-glycerol + ATP = 1-(5Z,8Z,11Z,14Z-eicosatetraenoyl)-sn-glycero-3-phosphate + ADP + H(+) [RHEA:43328]
  an N-acylsphing-4-enine + ATP = an N-acylsphing-4-enine 1-phosphate + ADP + H(+) [RHEA:17929]
  1-(9Z-octadecenoyl)-sn-glycerol + ATP = 1-(9Z-octadecenoyl)-sn-glycero-3-phosphate + ADP + H(+) [RHEA:41079]
  1-hexadecanoyl-sn-glycerol + ATP = 1-hexadecanoyl-sn-glycero-3-phosphate + ADP + H(+) [RHEA:43308]
  N-(hexanoyl)sphing-4-enine + ATP = N-hexanoylsphing-4-enine 1-phosphate + ADP + H(+) [RHEA:43312]
  2-(5Z,8Z,11Z,14Z-eicosatetraenoyl)-glycerol + ATP = 2-(5Z,8Z,11Z,14Z-eicosatetraenoyl)-sn-glycero-3-phosphate + ADP + H(+) [RHEA:43316]
  a 2-acylglycerol + ATP = a 2-acyl-sn-glycerol 3-phosphate + ADP + H(+) [RHEA:39847]
Member: diacylglycerol kinase (ATP) (EC 2.7.1.107). Genes: ENSPANG00000000751.3 (A0A096N2B5)
  1,2-di-(9Z-octadecenoyl)-sn-glycerol + ATP = 1,2-di-(9Z-octadecenoyl)-sn-glycero-3-phosphate + ADP + H(+) [RHEA:40327]
  a 1,2-diacyl-sn-glycerol + ATP = a 1,2-diacyl-sn-glycero-3-phosphate + ADP + H(+) [RHEA:10272]
  1-octadecanoyl-2-(5Z,8Z,11Z,14Z-eicosatetraenoyl)-sn-glycerol + ATP = 1-octadecanoyl-2-(5Z,8Z,11Z,14Z-eicosatetraenoyl)-sn-glycero-3-phosphate + ADP + H(+) [RHEA:40323]
Member: diacylglycerol kinase (ATP) (EC 2.7.1.107). Genes: ENSPANG00000000751.3 (A0A2I3LJ57)
  1,2-di-(9Z-octadecenoyl)-sn-glycerol + ATP = 1,2-di-(9Z-octadecenoyl)-sn-glycero-3-phosphate + ADP + H(+) [RHEA:40327]
  a 1,2-diacyl-sn-glycerol + ATP = a 1,2-diacyl-sn-glycero-3-phosphate + ADP + H(+) [RHEA:10272]
  1-octadecanoyl-2-(5Z,8Z,11Z,14Z-eicosatetraenoyl)-sn-glycerol + ATP = 1-octadecanoyl-2-(5Z,8Z,11Z,14Z-eicosatetraenoyl)-sn-glycero-3-phosphate + ADP + H(+) [RHEA:40323]
  1-octadecanoyl-2-(9Z,12Z)-octadecadienoyl-sn-glycerol + ATP = 1-octadecanoyl-2-(9Z,12Z-octadecadienoyl)-sn-glycero-3-phosphate + ADP + H(+) [RHEA:40339]
Member: diacylglycerol kinase (ATP) (EC 2.7.1.107). Genes: ENSPANG00000022328.3 (A0A096P4Q8)
  1,2-di-(9Z-octadecenoyl)-sn-glycerol + ATP = 1,2-di-(9Z-octadecenoyl)-sn-glycero-3-phosphate + ADP + H(+) [RHEA:40327]
  a 1,2-diacyl-sn-glycerol + ATP = a 1,2-diacyl-sn-glycero-3-phosphate + ADP + H(+) [RHEA:10272]
  1-octadecanoyl-2-(5Z,8Z,11Z,14Z-eicosatetraenoyl)-sn-glycerol + ATP = 1-octadecanoyl-2-(5Z,8Z,11Z,14Z-eicosatetraenoyl)-sn-glycero-3-phosphate + ADP + H(+) [RHEA:40323]
  1-octadecanoyl-2-(9Z,12Z)-octadecadienoyl-sn-glycerol + ATP = 1-octadecanoyl-2-(9Z,12Z-octadecadienoyl)-sn-glycero-3-phosphate + ADP + H(+) [RHEA:40339]
  1-hexadecanoyl-2-(5Z,8Z,11Z,14Z-eicosatetraenoyl)-sn-glycerol + ATP = 1-hexadecanoyl-2-(5Z,8Z,11Z,14Z-eicosatetraenoyl)-sn-glycero-3-phosphate + ADP + H(+) [RHEA:40335]
  1,2-di-(5Z,8Z,11Z,14Z)-eicosatetraenoyl-sn-glycerol + ATP = 1,2-di-(5Z,8Z,11Z,14Z)-eicosatetraenoyl-sn-glycero-3-phosphate + ADP + H(+) [RHEA:40351]
  1-eicosanoyl-2-(5Z,8Z,11Z,14Z)-eicosatetraenoyl-sn-glycerol + ATP = 1-eicosanoyl-2-(5Z,8Z,11Z,14Z)-eicosatetraenoyl-sn-glycero-3-phosphate + ADP + H(+) [RHEA:40331]
  1,2-di-(9Z,12Z-octadecadienoyl)-sn-glycerol + ATP = 1,2-di-(9Z,12Z-octadecadienoyl)-sn-glycero-3-phosphate + ADP + H(+) [RHEA:40355]
Member: diacylglycerol kinase (ATP) (EC 2.7.1.107); alkylglycerol kinase (EC 2.7.1.93). Genes: ENSPANG00000025617.3 (A0A2I3N3N1)
  1,2-di-(9Z-octadecenoyl)-sn-glycerol + ATP = 1,2-di-(9Z-octadecenoyl)-sn-glycero-3-phosphate + ADP + H(+) [RHEA:40327]
  a 1,2-diacyl-sn-glycerol + ATP = a 1,2-diacyl-sn-glycero-3-phosphate + ADP + H(+) [RHEA:10272]
  1-octadecanoyl-2-(5Z,8Z,11Z,14Z-eicosatetraenoyl)-sn-glycerol + ATP = 1-octadecanoyl-2-(5Z,8Z,11Z,14Z-eicosatetraenoyl)-sn-glycero-3-phosphate + ADP + H(+) [RHEA:40323]
  1,2-didecanoyl-sn-glycerol + ATP = 1,2-didecanoyl-sn-glycero-3-phosphate + ADP + H(+) [RHEA:43428]
  a 1-O-alkyl-sn-glycerol + ATP = a 1-O-alkyl-sn-glycero-3-phosphate + ADP + H(+) [RHEA:16937]
  1-O-alkyl-2-acyl-sn-glycerol + ATP = 1-O-alkyl-2-acyl-sn-glycero-3-phosphate + ADP + H(+) [RHEA:44072]
  1-O-hexadecyl-2-acetyl-sn-glycerol + ATP = 1-O-hexadecyl-2-acetyl-sn-glycero-3-phosphate + ADP + H(+) [RHEA:41676]
  1-O-hexadecyl-sn-glycerol + ATP = 1-O-hexadecyl-sn-glycero-3-phosphate + ADP + H(+) [RHEA:41672]
  1-O-hexadecyl-2-(5Z,8Z,11Z,14Z-eicosatetraenoyl)-sn-glycerol + ATP = 1-O-hexadecyl-2-(5Z,8Z,11Z,14Z-eicosatetraenoyl)-sn-glycero-3-phosphate + ADP + H(+) [RHEA:40403]
  1-hexadecanoyl-2-(9Z-octadecenoyl)-sn-glycerol + ATP = 1-hexadecanoyl-2-(9Z-octadecenoyl)-sn-glycero-3-phosphate + ADP + H(+) [RHEA:43416]
  1-O-hexadecyl-2-(9Z-octadecenoyl)-sn-glycerol + ATP = 1-O-hexadecyl-2-(9Z-octadecenoyl)-sn-glycero-3-phosphate + ADP + H(+) [RHEA:40407]
  1-hexadecanoyl-2-(5Z,8Z,11Z,14Z-eicosatetraenoyl)-sn-glycerol + ATP = 1-hexadecanoyl-2-(5Z,8Z,11Z,14Z-eicosatetraenoyl)-sn-glycero-3-phosphate + ADP + H(+) [RHEA:40335]
  1,2-di-(5Z,8Z,11Z,14Z)-eicosatetraenoyl-sn-glycerol + ATP = 1,2-di-(5Z,8Z,11Z,14Z)-eicosatetraenoyl-sn-glycero-3-phosphate + ADP + H(+) [RHEA:40351]
  1-eicosanoyl-2-(5Z,8Z,11Z,14Z)-eicosatetraenoyl-sn-glycerol + ATP = 1-eicosanoyl-2-(5Z,8Z,11Z,14Z)-eicosatetraenoyl-sn-glycero-3-phosphate + ADP + H(+) [RHEA:40331]
  1-(9Z-octadecenoyl)-2-hexadecanoyl-sn-glycerol + ATP = 1-(9Z)-octadecenoyl-2-hexadecanoyl-sn-glycero-3-phosphate + ADP + H(+) [RHEA:43420]
  1-octadecanoyl-2-(9Z-octadecenoyl)-sn-glycerol + ATP = 1-octadecanoyl-2-(9Z-octadecenoyl)-sn-glycero-3-phosphate + ADP + H(+) [RHEA:43424]
  1,2-ditetradecanoyl-sn-glycerol + ATP = 1,2-ditetradecanoyl-sn-glycero-3-phosphate + ADP + H(+) [RHEA:43444]
  1-octadecanoyl-2-(4Z,7Z,10Z,13Z,16Z,19Z-docosahexaenoyl)-sn-glycerol + ATP = 1-octadecanoyl-2-(4Z,7Z,10Z,13Z,16Z,19Z-docosahexaenoyl)-sn-glycero-3-phosphate + ADP + H(+) [RHEA:40359]
Member: diacylglycerol kinase (ATP) (EC 2.7.1.107). Genes: ENSPANG00000021188.3 (A0A096N1I6), ENSPANG00000006693.3 (A0A2I3MTX6)
  1,2-di-(9Z-octadecenoyl)-sn-glycerol + ATP = 1,2-di-(9Z-octadecenoyl)-sn-glycero-3-phosphate + ADP + H(+) [RHEA:40327]
  a 1,2-diacyl-sn-glycerol + ATP = a 1,2-diacyl-sn-glycero-3-phosphate + ADP + H(+) [RHEA:10272]
  1-octadecanoyl-2-(5Z,8Z,11Z,14Z-eicosatetraenoyl)-sn-glycerol + ATP = 1-octadecanoyl-2-(5Z,8Z,11Z,14Z-eicosatetraenoyl)-sn-glycero-3-phosphate + ADP + H(+) [RHEA:40323]
  1,2-didecanoyl-sn-glycerol + ATP = 1,2-didecanoyl-sn-glycero-3-phosphate + ADP + H(+) [RHEA:43428]
  1-octadecanoyl-2-(9Z,12Z)-octadecadienoyl-sn-glycerol + ATP = 1-octadecanoyl-2-(9Z,12Z-octadecadienoyl)-sn-glycero-3-phosphate + ADP + H(+) [RHEA:40339]
Member: diacylglycerol kinase (ATP) (EC 2.7.1.107); alkylglycerol kinase (EC 2.7.1.93). Genes: ENSPANG00000019457.4 (A0A8I5NYS8)
  1,2-di-(9Z-octadecenoyl)-sn-glycerol + ATP = 1,2-di-(9Z-octadecenoyl)-sn-glycero-3-phosphate + ADP + H(+) [RHEA:40327]
  a 1,2-diacyl-sn-glycerol + ATP = a 1,2-diacyl-sn-glycero-3-phosphate + ADP + H(+) [RHEA:10272]
  1-octadecanoyl-2-(5Z,8Z,11Z,14Z-eicosatetraenoyl)-sn-glycerol + ATP = 1-octadecanoyl-2-(5Z,8Z,11Z,14Z-eicosatetraenoyl)-sn-glycero-3-phosphate + ADP + H(+) [RHEA:40323]
  1,2-didecanoyl-sn-glycerol + ATP = 1,2-didecanoyl-sn-glycero-3-phosphate + ADP + H(+) [RHEA:43428]
  1-O-hexadecyl-sn-glycerol + ATP = 1-O-hexadecyl-sn-glycero-3-phosphate + ADP + H(+) [RHEA:41672]
  a 1-O-alkyl-sn-glycerol + ATP = a 1-O-alkyl-sn-glycero-3-phosphate + ADP + H(+) [RHEA:16937]
  1-O-hexadecyl-2-acetyl-sn-glycerol + ATP = 1-O-hexadecyl-2-acetyl-sn-glycero-3-phosphate + ADP + H(+) [RHEA:41676]
  1-O-alkyl-2-acyl-sn-glycerol + ATP = 1-O-alkyl-2-acyl-sn-glycero-3-phosphate + ADP + H(+) [RHEA:44072]
  1-O-hexadecyl-2-(9Z-octadecenoyl)-sn-glycerol + ATP = 1-O-hexadecyl-2-(9Z-octadecenoyl)-sn-glycero-3-phosphate + ADP + H(+) [RHEA:40407]
  1-O-hexadecyl-2-(5Z,8Z,11Z,14Z-eicosatetraenoyl)-sn-glycerol + ATP = 1-O-hexadecyl-2-(5Z,8Z,11Z,14Z-eicosatetraenoyl)-sn-glycero-3-phosphate + ADP + H(+) [RHEA:40403]
  1-hexadecanoyl-2-(9Z-octadecenoyl)-sn-glycerol + ATP = 1-hexadecanoyl-2-(9Z-octadecenoyl)-sn-glycero-3-phosphate + ADP + H(+) [RHEA:43416]
  2-(9Z-octadecenoyl)-glycerol + ATP = 2-(9Z-octadecenoyl)-sn-glycero-3-phosphate + ADP + H(+) [RHEA:63328]
  1,2-dihexadecanoyl-sn-glycerol + ATP = 1,2-dihexadecanoyl-sn-glycero-3-phosphate + ADP + H(+) [RHEA:63324]
Member: diacylglycerol kinase (ATP) (EC 2.7.1.107); alkylglycerol kinase (EC 2.7.1.93). Genes: ENSPANG00000019457.4 (A0A096N3G6)
  1,2-di-(9Z-octadecenoyl)-sn-glycerol + ATP = 1,2-di-(9Z-octadecenoyl)-sn-glycero-3-phosphate + ADP + H(+) [RHEA:40327]
  a 1,2-diacyl-sn-glycerol + ATP = a 1,2-diacyl-sn-glycero-3-phosphate + ADP + H(+) [RHEA:10272]
  1-octadecanoyl-2-(5Z,8Z,11Z,14Z-eicosatetraenoyl)-sn-glycerol + ATP = 1-octadecanoyl-2-(5Z,8Z,11Z,14Z-eicosatetraenoyl)-sn-glycero-3-phosphate + ADP + H(+) [RHEA:40323]
  1,2-didecanoyl-sn-glycerol + ATP = 1,2-didecanoyl-sn-glycero-3-phosphate + ADP + H(+) [RHEA:43428]
  1-O-hexadecyl-sn-glycerol + ATP = 1-O-hexadecyl-sn-glycero-3-phosphate + ADP + H(+) [RHEA:41672]
  1-O-alkyl-2-acyl-sn-glycerol + ATP = 1-O-alkyl-2-acyl-sn-glycero-3-phosphate + ADP + H(+) [RHEA:44072]
  1-O-hexadecyl-2-acetyl-sn-glycerol + ATP = 1-O-hexadecyl-2-acetyl-sn-glycero-3-phosphate + ADP + H(+) [RHEA:41676]
  a 1-O-alkyl-sn-glycerol + ATP = a 1-O-alkyl-sn-glycero-3-phosphate + ADP + H(+) [RHEA:16937]
  1-O-hexadecyl-2-(9Z-octadecenoyl)-sn-glycerol + ATP = 1-O-hexadecyl-2-(9Z-octadecenoyl)-sn-glycero-3-phosphate + ADP + H(+) [RHEA:40407]
  1-O-hexadecyl-2-(5Z,8Z,11Z,14Z-eicosatetraenoyl)-sn-glycerol + ATP = 1-O-hexadecyl-2-(5Z,8Z,11Z,14Z-eicosatetraenoyl)-sn-glycero-3-phosphate + ADP + H(+) [RHEA:40403]
  1-hexadecanoyl-2-(9Z-octadecenoyl)-sn-glycerol + ATP = 1-hexadecanoyl-2-(9Z-octadecenoyl)-sn-glycero-3-phosphate + ADP + H(+) [RHEA:43416]
  2-(9Z-octadecenoyl)-glycerol + ATP = 2-(9Z-octadecenoyl)-sn-glycero-3-phosphate + ADP + H(+) [RHEA:63328]
  1,2-dihexadecanoyl-sn-glycerol + ATP = 1,2-dihexadecanoyl-sn-glycero-3-phosphate + ADP + H(+) [RHEA:63324]
Member: diacylglycerol kinase (ATP) (EC 2.7.1.107); alkylglycerol kinase (EC 2.7.1.93). Genes: ENSPANG00000025617.3 (A0A2I3N0T2)
  1,2-di-(9Z-octadecenoyl)-sn-glycerol + ATP = 1,2-di-(9Z-octadecenoyl)-sn-glycero-3-phosphate + ADP + H(+) [RHEA:40327]
  a 1,2-diacyl-sn-glycerol + ATP = a 1,2-diacyl-sn-glycero-3-phosphate + ADP + H(+) [RHEA:10272]
  1-octadecanoyl-2-(5Z,8Z,11Z,14Z-eicosatetraenoyl)-sn-glycerol + ATP = 1-octadecanoyl-2-(5Z,8Z,11Z,14Z-eicosatetraenoyl)-sn-glycero-3-phosphate + ADP + H(+) [RHEA:40323]
  1,2-didecanoyl-sn-glycerol + ATP = 1,2-didecanoyl-sn-glycero-3-phosphate + ADP + H(+) [RHEA:43428]
  1-O-alkyl-2-acyl-sn-glycerol + ATP = 1-O-alkyl-2-acyl-sn-glycero-3-phosphate + ADP + H(+) [RHEA:44072]
  a 1-O-alkyl-sn-glycerol + ATP = a 1-O-alkyl-sn-glycero-3-phosphate + ADP + H(+) [RHEA:16937]
  1-O-hexadecyl-sn-glycerol + ATP = 1-O-hexadecyl-sn-glycero-3-phosphate + ADP + H(+) [RHEA:41672]
  1-O-hexadecyl-2-acetyl-sn-glycerol + ATP = 1-O-hexadecyl-2-acetyl-sn-glycero-3-phosphate + ADP + H(+) [RHEA:41676]
  1-O-hexadecyl-2-(9Z-octadecenoyl)-sn-glycerol + ATP = 1-O-hexadecyl-2-(9Z-octadecenoyl)-sn-glycero-3-phosphate + ADP + H(+) [RHEA:40407]
  1-O-hexadecyl-2-(5Z,8Z,11Z,14Z-eicosatetraenoyl)-sn-glycerol + ATP = 1-O-hexadecyl-2-(5Z,8Z,11Z,14Z-eicosatetraenoyl)-sn-glycero-3-phosphate + ADP + H(+) [RHEA:40403]
  1-hexadecanoyl-2-(9Z-octadecenoyl)-sn-glycerol + ATP = 1-hexadecanoyl-2-(9Z-octadecenoyl)-sn-glycero-3-phosphate + ADP + H(+) [RHEA:43416]
  1-hexadecanoyl-2-(5Z,8Z,11Z,14Z-eicosatetraenoyl)-sn-glycerol + ATP = 1-hexadecanoyl-2-(5Z,8Z,11Z,14Z-eicosatetraenoyl)-sn-glycero-3-phosphate + ADP + H(+) [RHEA:40335]
  1,2-di-(5Z,8Z,11Z,14Z)-eicosatetraenoyl-sn-glycerol + ATP = 1,2-di-(5Z,8Z,11Z,14Z)-eicosatetraenoyl-sn-glycero-3-phosphate + ADP + H(+) [RHEA:40351]
  1-eicosanoyl-2-(5Z,8Z,11Z,14Z)-eicosatetraenoyl-sn-glycerol + ATP = 1-eicosanoyl-2-(5Z,8Z,11Z,14Z)-eicosatetraenoyl-sn-glycero-3-phosphate + ADP + H(+) [RHEA:40331]
  1-octadecanoyl-2-(4Z,7Z,10Z,13Z,16Z,19Z-docosahexaenoyl)-sn-glycerol + ATP = 1-octadecanoyl-2-(4Z,7Z,10Z,13Z,16Z,19Z-docosahexaenoyl)-sn-glycero-3-phosphate + ADP + H(+) [RHEA:40359]
  1-octadecanoyl-2-(9Z-octadecenoyl)-sn-glycerol + ATP = 1-octadecanoyl-2-(9Z-octadecenoyl)-sn-glycero-3-phosphate + ADP + H(+) [RHEA:43424]
  1-(9Z-octadecenoyl)-2-hexadecanoyl-sn-glycerol + ATP = 1-(9Z)-octadecenoyl-2-hexadecanoyl-sn-glycero-3-phosphate + ADP + H(+) [RHEA:43420]
  1,2-ditetradecanoyl-sn-glycerol + ATP = 1,2-ditetradecanoyl-sn-glycero-3-phosphate + ADP + H(+) [RHEA:43444]
Member: diacylglycerol kinase (ATP) (EC 2.7.1.107); ceramide kinase (EC 2.7.1.138); acylglycerol kinase (EC 2.7.1.94). Genes: ENSPANG00000001222.3 (A0A2I3MT09)
  1,2-di-(9Z-octadecenoyl)-sn-glycerol + ATP = 1,2-di-(9Z-octadecenoyl)-sn-glycero-3-phosphate + ADP + H(+) [RHEA:40327]
  a 1,2-diacyl-sn-glycerol + ATP = a 1,2-diacyl-sn-glycero-3-phosphate + ADP + H(+) [RHEA:10272]
  1-(9Z-octadecenoyl)-sn-glycerol + ATP = 1-(9Z-octadecenoyl)-sn-glycero-3-phosphate + ADP + H(+) [RHEA:41079]
  1-hexadecanoyl-sn-glycerol + ATP = 1-hexadecanoyl-sn-glycero-3-phosphate + ADP + H(+) [RHEA:43308]
  N-(hexanoyl)sphing-4-enine + ATP = N-hexanoylsphing-4-enine 1-phosphate + ADP + H(+) [RHEA:43312]
  2-(5Z,8Z,11Z,14Z-eicosatetraenoyl)-glycerol + ATP = 2-(5Z,8Z,11Z,14Z-eicosatetraenoyl)-sn-glycero-3-phosphate + ADP + H(+) [RHEA:43316]
  an N-acylsphing-4-enine + ATP = an N-acylsphing-4-enine 1-phosphate + ADP + H(+) [RHEA:17929]
  a 2-acylglycerol + ATP = a 2-acyl-sn-glycerol 3-phosphate + ADP + H(+) [RHEA:39847]
  a monoacylglycerol + ATP = a monoacyl-sn-glycero-3-phosphate + ADP + H(+) [RHEA:19293]
  a 1-acyl-sn-glycerol + ATP = a 1-acyl-sn-glycero-3-phosphate + ADP + H(+) [RHEA:33747]
  1-(5Z,8Z,11Z,14Z-eicosatetraenoyl)-sn-glycerol + ATP = 1-(5Z,8Z,11Z,14Z-eicosatetraenoyl)-sn-glycero-3-phosphate + ADP + H(+) [RHEA:43328]
Member: diacylglycerol kinase (ATP) (EC 2.7.1.107); acylglycerol kinase (EC 2.7.1.94); ceramide kinase (EC 2.7.1.138). Genes: ENSPANG00000001222.3 (A0A096NFB7)
  1,2-di-(9Z-octadecenoyl)-sn-glycerol + ATP = 1,2-di-(9Z-octadecenoyl)-sn-glycero-3-phosphate + ADP + H(+) [RHEA:40327]
  a 1,2-diacyl-sn-glycerol + ATP = a 1,2-diacyl-sn-glycero-3-phosphate + ADP + H(+) [RHEA:10272]
  1-(9Z-octadecenoyl)-sn-glycerol + ATP = 1-(9Z-octadecenoyl)-sn-glycero-3-phosphate + ADP + H(+) [RHEA:41079]
  1-hexadecanoyl-sn-glycerol + ATP = 1-hexadecanoyl-sn-glycero-3-phosphate + ADP + H(+) [RHEA:43308]
  N-(hexanoyl)sphing-4-enine + ATP = N-hexanoylsphing-4-enine 1-phosphate + ADP + H(+) [RHEA:43312]
  2-(5Z,8Z,11Z,14Z-eicosatetraenoyl)-glycerol + ATP = 2-(5Z,8Z,11Z,14Z-eicosatetraenoyl)-sn-glycero-3-phosphate + ADP + H(+) [RHEA:43316]
  a 2-acylglycerol + ATP = a 2-acyl-sn-glycerol 3-phosphate + ADP + H(+) [RHEA:39847]
  a monoacylglycerol + ATP = a monoacyl-sn-glycero-3-phosphate + ADP + H(+) [RHEA:19293]
  an N-acylsphing-4-enine + ATP = an N-acylsphing-4-enine 1-phosphate + ADP + H(+) [RHEA:17929]
  a 1-acyl-sn-glycerol + ATP = a 1-acyl-sn-glycero-3-phosphate + ADP + H(+) [RHEA:33747]
  1-(5Z,8Z,11Z,14Z-eicosatetraenoyl)-sn-glycerol + ATP = 1-(5Z,8Z,11Z,14Z-eicosatetraenoyl)-sn-glycero-3-phosphate + ADP + H(+) [RHEA:43328]
